A KEGG organism pathway
Organism: Dyella jiangningensis (Prokaryotes > Bacteria > other Gammaproteobacteria > Dyella)
Projected from a reference pathway through KEGG orthologs, so not all of it need apply to this organism.

Reaction sequence 1:
1. Nitrate => Nitrite. Nitrite + Acceptor + H2O <=> Nitrate + Reduced acceptor (R00798, EC 1.7.99.-). Catalysed by assimilatory nitrate reductase catalytic subunit: CH75_04025; nitrate reductase (cytochrome): CH75_12280; nitrate reductase (cytochrome), electron transfer subunit: CH75_12285. Alternatively: 2 Ferrocytochrome + Nitrate <=> 2 Ferricytochrome + Nitrite + H2O (R03071, EC 1.9.6.1). Catalysed by nitrate reductase (cytochrome): CH75_12280.
2. Nitrite => Ammonia. Ammonia + 3 NAD+ + 2 H2O <=> Nitrite + 3 NADH + 3 H+ (R00787, EC 1.7.1.15). Catalysed by nitrite reductase (NADH) large subunit: CH75_04015; nitrite reductase (NADH) small subunit: CH75_04020.

Reaction sequence 2:
1. Nitrate <=> Nitrite. Reaction R00798 (CH75_04025, CH75_12280, CH75_12285), as in step 1 of reaction sequence 1.
Alternative to step 1: Nitrate => Nitrite. Reaction R03071 (CH75_12280), as in step 1 of reaction sequence 1.
2. Nitrite => Nitric oxide. Nitric oxide + H2O + Ferricytochrome c <=> Nitrite + Ferrocytochrome c + H+ (R00783, EC 1.7.2.1). Catalysed by nitrite reductase (NO-forming): CH75_00620, CH75_23700. Alternatively: Nitric oxide + H2O + Oxidized azurin <=> Nitrite + Reduced azurin + H+ (R00785, EC 1.7.2.1). Catalysed by nitrite reductase (NO-forming): CH75_00620, CH75_23700.
3. Nitric oxide => Nitrous oxide. 2 Nitric oxide + 2 Ferrocytochrome c + 2 H+ <=> Nitrous oxide + 2 Ferricytochrome c + H2O (R00294, EC 1.7.2.5). Catalysed by nitric oxide reductase subunit B: CH75_21630.
4. Nitrous oxide => Nitrogen. Nitrogen + 2 Ferricytochrome c + H2O <=> Nitrous oxide + 2 Ferrocytochrome c + 2 H+ (R02804, EC 1.7.2.4). Catalysed by nitrous-oxide reductase: CH75_23105, CH75_00020.

Further reactions:
Ammonia => L-Glutamine. ATP + L-Glutamate + Ammonia <=> ADP + Orthophosphate + L-Glutamine (R00253, EC 6.3.1.2). Catalysed by glutamine synthetase: glnA (CH75_20625).
L-Glutamate <=> Ammonia. L-Glutamate + NAD+ + H2O <=> 2-Oxoglutarate + Ammonia + NADH + H+ (R00243, EC 1.4.1.2). Catalysed by glutamate dehydrogenase: CH75_04470.
L-Glutamate <=> Ammonia. L-Glutamate + NADP+ + H2O <=> 2-Oxoglutarate + Ammonia + NADPH + H+ (R00248, EC 1.4.1.13). Catalysed by glutamate synthase (NADPH) large chain: gltB (CH75_22000); glutamate synthase (NADPH) small chain: CH75_22005.
L-Glutamine => L-Glutamate. 2 L-Glutamate + NADP+ <=> L-Glutamine + 2-Oxoglutarate + NADPH + H+ (R00114, EC 1.4.1.13). Catalysed by glutamate synthase (NADPH) large chain: gltB; glutamate synthase (NADPH) small chain: CH75_22005.
CO2 => HCO3-. HCO3- + H+ <=> CO2 + H2O (R10092, EC 4.2.1.1). Catalysed by carbonic anhydrase: CH75_03335, CH75_12100, CH75_12360; carbonic anhydrase: CH75_17260.
2-Nitropropane => Nitrite. Ethylnitronate + Oxygen + Reduced FMN <=> Acetaldehyde + Nitrite + FMN + H2O (R00025, EC 1.13.12.16). Catalysed by nitronate monooxygenase: CH75_03165.

Other genes on the map:
CH75_04010: MFS transporter [K02575]

Name of this pathway: Nitrogen metabolism - Dyella jiangningensis
KEGG pathway dji00910
Class: Metabolism > Energy metabolism

The biological process of the nitrogen cycle is a complex interplay among different microorganisms catalyzing different reactions, where nitrogen is found in various oxidation states ranging from +5 in nitrate to -3 in ammonia. The core nitrogen cycle involves four reduction pathways and two oxidation pathways. Nitrogen fixation is the process of reducing atmospheric molecular nitrogen to ammonia, a biologically useful reduced form incorporated into amino acids and other vital compounds. The ability of fixing atmospheric nitrogen by the nitrogenase enzyme complex is present in restricted prokaryotes (diazotrophs). The other reduction pathways are assimilatory nitrate reduction and dissimilatory nitrate reduction both for conversion to ammonia, and denitrification. Denitrification is a respiration in which nitrate or nitrite is reduced as a terminal electron acceptor under low oxygen or anoxic conditions, producing gaseous nitrogen compounds (N2, NO and N2O) to the atmosphere. The two oxidation pathways are nitrification and anaerobic ammonium oxidation (anammox). Nitrification is the oxidation of ammonia (NH3) with oxygen into nitrite followed by the oxidation of nitrite into nitrate. The first step is performed by ammonia-oxidizing microorganisms (e.g., Nitrosomonas and Nitrosococcus) and the second step by nitrite-oxidizing microorganisms (e.g., Nitrobacter). Anammox is a biochemical process of oxidizing ammonium (NH4+) into dinitrogen gas (N2) using nitrite as an electron acceptor. It occurs in the anammoxosome, a membrane bound compartment inside the cytoplasm, of anammox bacteria (e.g., Planctomycetes).

Modules complete in this genome:
Dissimilatory nitrate reduction, nitrate => ammonia (M00530)
